Organism: Sphaceloma murrayae. Proteins placed by automatic annotation (unreviewed entries).

Sub-pathway: lanosterol from farnesyl diphosphate
Step 1 of 3: squalene synthase (EC 2.5.1.21). Genes: CAC42_500 (A0A2K1R3N6)
  2 (2E,6E)-farnesyl diphosphate + NADPH + H(+) = squalene + 2 diphosphate + NADP(+) [RHEA:32295]
  2 (2E,6E)-farnesyl diphosphate + NADH + H(+) = squalene + 2 diphosphate + NAD(+) [RHEA:32299]
Step 2 of 3: squalene monooxygenase (EC 1.14.14.17). Genes: CAC42_8244 (A0A2K1QK61)
  squalene + reduced [NADPH--hemoprotein reductase] + O2 = (S)-2,3-epoxysqualene + oxidized [NADPH--hemoprotein reductase] + H2O + H(+) [RHEA:25282]

Pathway: lanosterol biosynthesis (terpene metabolism) in Sphaceloma murrayae.
